Pathway: Folate transport and metabolism - Streptomyces subrutilus
KEGG pathway ssub04981
Organism: Streptomyces subrutilus (Prokaryotes > Bacteria > Actinomycetota > Streptomyces)
Derived from the reference map by orthology, which does not show that the pathway is active here.
Class: Organismal Systems > Digestive system

[Genes]
CP968_19720: 5-formyltetrahydrofolate cyclo-ligase [K01934; EC 6.3.3.2]
CP968_10430: serine hydroxymethyltransferase [K00600; EC 2.1.2.1]
CP968_10980: serine hydroxymethyltransferase [K00600; EC 2.1.2.1]
CP968_13330: serine hydroxymethyltransferase [K00600; EC 2.1.2.1]
CP968_32275: serine hydroxymethyltransferase [K00600; EC 2.1.2.1]
CP968_08580: homocysteine S-methyltransferase [K00547; EC 2.1.1.10]
metH (CP968_00455): methionine synthase [K00548; EC 2.1.1.13]
metH (CP968_26310): methionine synthase [K00548; EC 2.1.1.13]
